7,8-dihydroneopterin triphosphate biosynthesis in Bellilinea caldifistulae

Class: Cofactor biosynthesis. Proteins placed by automatic annotation (unreviewed entries).

Sub-pathway: 7,8-dihydroneopterin triphosphate from GTP
Step 1 of 1: GTP cyclohydrolase I (EC 3.5.4.16). Genes: folE (AC812_13980, A0A0P6X2L0)
  GTP + H2O = 7,8-dihydroneopterin 3'-triphosphate + formate + H(+) [RHEA:17473]
